Glutathione metabolism in Lacicoccus qingdaonensis

Class: Sulfur metabolism. Proteins placed by automatic annotation (unreviewed entries).

Member: glutathione gamma-glutamate hydrolase (EC 3.4.19.13); gamma-glutamyltransferase (EC 2.3.2.2). Genes: SAMN05216216_10279 (A0A1G9B182)
  an S-substituted glutathione + H2O = an S-substituted L-cysteinylglycine + L-glutamate [RHEA:59468]
  glutathione + H2O = L-cysteinylglycine + L-glutamate [RHEA:28807]
  an N-terminal (5-L-glutamyl)-[peptide] + an alpha-amino acid = 5-L-glutamyl amino acid + an N-terminal L-alpha-aminoacyl-[peptide] [RHEA:23904]
